Organism: Arabidopsis thaliana
Source: MapMan bin assignment (Mercator4 X4, Ensembl Plants 39)

E1 2-oxoisovalerate subcomplex (3):
- AT1G21400 (thiamine diphosphate-binding fold (THDP-binding) superfamily protein)
- AT5G09300 (thiamine diphosphate-binding fold (THDP-binding) superfamily protein)
- DIN4 (Transketolase family protein)

E2 lipoamide acyltransferase component (1):
BCE2

E3 dihydrolipoamide component (2):
mtLPD1 mtLPD2

MapMan bin: Amino acid metabolism > degradation > branched-chain amino acid > branched-chain alpha-keto acid dehydrogenase complex
Identifier: 4.2.7.2
Parent bin: Amino acid metabolism > degradation > branched-chain amino acid
Child terms with annotated genes: Amino acid metabolism > degradation > branched-chain amino acid > branched-chain alpha-keto acid dehydrogenase complex > E1 2-oxoisovalerate dehydrogenase subcomplex (3); Amino acid metabolism > degradation > branched-chain amino acid > branched-chain alpha-keto acid dehydrogenase complex > E2 lipoamide acyltransferase component (1); Amino acid metabolism > degradation > branched-chain amino acid > branched-chain alpha-keto acid dehydrogenase complex > E3 dihydrolipoamide dehydrogenase component (2)
